Organism: Arabidopsis thaliana
Source: MapMan bin assignment (Mercator4 X4, Ensembl Plants 39)

Genes assigned to this bin (1):
- CYP711A1 (cytochrome P450, family 711, subfamily A, polypeptide 1)

MapMan bin: Phytohormones > strigolactone > synthesis > MAX1 monooxygenase
Identifier: 11.9.1.4
Parent bin: Phytohormones > strigolactone > synthesis
